Pathway: DNA replication - Moraxella bovis
KEGG pathway mboi03030
Organism: Moraxella bovis (Prokaryotes > Bacteria > other Gammaproteobacteria > Moraxella)
Projected from a reference pathway through KEGG orthologs, so not all of it need apply to this organism.
Class: Genetic Information Processing > Replication and repair

A complex network of interacting proteins and enzymes is required for DNA replication. Generally, DNA replication follows a multistep enzymatic pathway. At the DNA replication fork, a DNA helicase (DnaB or MCM complex) precedes the DNA synthetic machinery and unwinds the duplex parental DNA in cooperation with the SSB or RPA. On the leading strand, replication occurs continuously in a 5 to 3 direction, whereas on the lagging strand, DNA replication occurs discontinuously by synthesis and joining of short Okazaki fragments. In prokaryotes, the leading strand replication apparatus consists of a DNA polymerase (pol III core), a sliding clamp (beta), and a clamp loader (gamma delta complex). The DNA primase (DnaG) is needed to form RNA primers. Normally, during replication of the lagging-strand DNA template, an RNA primer is removed either by an RNase H or by the 5 to 3 exonuclease activity of DNA pol I, and the DNA ligase joins the Okazaki fragments. In eukaryotes, three DNA polymerases (alpha, delta, and epsilon) have been identified. DNA primase forms a permanent complex with DNA polymerase alpha. PCNA and RFC function as a clamp and a clamp loader. FEN 1 and RNase H1 remove the RNA from the Okazaki fragments and DNA ligase I joins the DNA.

Genes:
- DQF64_05970: transposase [K02342; EC 2.7.7.7]
- DQF64_00910: 3'-5' exonuclease [K02342; EC 2.7.7.7]
- DQF64_08010: DNA polymerase III subunit alpha [K02337; EC 2.7.7.7]
- DQF64_06245: DNA polymerase III subunit gamma/tau [K02343; EC 2.7.7.7]
- DQF64_03965: DNA polymerase III subunit delta' [K02341; EC 2.7.7.7]
- holA (DQF64_10650): DNA polymerase III subunit delta [K02340; EC 2.7.7.7]
- DQF64_00015: DNA polymerase III subunit beta [K02338; EC 2.7.7.7]
- dnaB (DQF64_07060): replicative DNA helicase [K02314; EC 5.6.2.3]
- DQF64_08730: DNA primase [K02316; EC 2.7.7.101]
- DQF64_05940: hypothetical protein [K03111]
- DQF64_13350: single-stranded DNA-binding protein [K03111]
- DQF64_04260: ribonuclease HII [K03470; EC 3.1.26.4]
- DQF64_12005: DNA polymerase I [K02335; EC 2.7.7.7]
- ligA (DQF64_10955): DNA ligase [K01972; EC 6.5.1.2]
